Methionine biosynthesis in Tepidiforma bonchosmolovskayae 3753O

Genome GCF_008838325.1 (Chloroflexota); 4 of 10 orthologous groups present.

- ThrA, Homoserine dehydrogenase (COG0460; EC 1.1.1.3): Tbon_RS04505 (WP_158066510.1, 450 aa)
- MetH1, Methionine synthase I (cobalamin-dependent), methyltransferase domain (COG0646; EC 2.1.1.13): Tbon_RS05120 (WP_158066623.1, 1179 aa)
- MetH2, Methionine synthase I, cobalamin-binding domain (COG1410; EC 2.1.1.13): Tbon_RS05120 (WP_158066623.1, 1179 aa)
- MetK, S-adenosylmethionine synthetase (COG0192; EC 2.5.1.6): Tbon_RS02765 (WP_158066190.1, 387 aa)
Not found in this genome: MetA (COG1897), MetC (COG0626), MET2 (COG2021), MET17 (COG2873), MetE (COG0620), MetK2 (COG1812)
